Adenosylcobalamin biosynthesis in Sphingomonas gilva

Class: Cofactor biosynthesis. Proteins placed by automatic annotation (unreviewed entries).

Sub-pathway: adenosylcobalamin from cob(II)yrinate a,c-diamide
Step 2 of 7: corrinoid adenosyltransferase (EC 2.5.1.17). Genes: D1610_00690 (A0A396RQE0)
  2 cob(II)yrinate a,c diamide + reduced [electron-transfer flavoprotein] + 2 ATP = 2 adenosylcob(III)yrinate a,c-diamide + 2 triphosphate + oxidized [electron-transfer flavoprotein] + 3 H(+) [RHEA:11528]
  2 cob(II)alamin + reduced [electron-transfer flavoprotein] + 2 ATP = 2 adenosylcob(III)alamin + 2 triphosphate + oxidized [electron-transfer flavoprotein] + 3 H(+) [RHEA:28671]
